A KEGG organism pathway
Organism: Phalacrocorax aristotelis (European shag) (Eukaryotes > Animals > Birds > other Neoaves)
Genes are placed on KEGG's reference pathway by orthology. The organism may not use every step.
Only part of this genome's gene assignments is listed here.

Reaction sequence 1 (genes listed for only part of it):
Step 1: Propanoyl-CoA <=> Propenoyl-CoA. Electron-transferring flavoprotein + Propanoyl-CoA <=> Reduced electron-transferring flavoprotein + Propenoyl-CoA (R04432, EC 1.3.8.1). Catalysed by butyryl-CoA dehydrogenase: ACADS (142064926). Alternatively: Propanoyl-CoA + Oxygen <=> Propenoyl-CoA + Hydrogen peroxide (R12356, EC 1.3.3.6). Catalysed by acyl-CoA oxidase: ACOX3 (142056690), ACOX1 (142065426).
Step 2: Propenoyl-CoA <=> 3-Hydroxypropionyl-CoA. 3-Hydroxypropionyl-CoA <=> Propenoyl-CoA + H2O (R03045, EC 4.2.1.17). Catalysed by enoyl-CoA hydratase: ECHS1 (142064572); enoyl-CoA hydratase / 3-hydroxyacyl-CoA dehydrogenase / 3,2-trans-enoyl-CoA isomerase: EHHADH (142060003); enoyl-CoA hydratase / long-chain 3-hydroxyacyl-CoA dehydrogenase: HADHA (142054178).
Step 3: 3-Hydroxypropionyl-CoA <=> 3-Hydroxypropanoate. 3-Hydroxypropanoate + CoA <=> 3-Hydroxypropionyl-CoA + H2O (R03158, EC 3.1.2.4). Catalysed by 3-hydroxyisobutyryl-CoA hydrolase: HIBCH (142057606).
Step 4: 3-Hydroxypropanoate <=> 3-Oxopropanoate. Reaction R01608.
Step 5: 3-Oxopropanoate => Acetyl-CoA. 3-Oxopropanoate + CoA + NAD+ <=> Acetyl-CoA + CO2 + NADH + H+ (R00705, EC 1.2.1.18, 1.2.1.27). Catalysed by malonate-semialdehyde dehydrogenase (acetylating) / methylmalonate-semialdehyde dehydrogenase: ALDH6A1 (142061869). Alternatively: 3-Oxopropanoate + CoA + NADP+ <=> Acetyl-CoA + CO2 + NADPH + H+ (R00706, EC 1.2.1.18). Catalysed by malonate-semialdehyde dehydrogenase (acetylating) / methylmalonate-semialdehyde dehydrogenase: ALDH6A1.

Further reactions:
- beta-Alanine <=> 3-Oxopropanoate. beta-Alanine + 2-Oxoglutarate <=> 3-Oxopropanoate + L-Glutamate (R00908, EC 2.6.1.19). Catalysed by 4-aminobutyrate aminotransferase / (S)-3-amino-2-methylpropionate transaminase: ABAT (142062651).
- Carnosine => beta-Alanine + L-Histidine. Carnosine + H2O <=> beta-Alanine + L-Histidine (R01166, EC 3.4.13.18, 3.4.13.20). Catalysed by beta-Ala-His dipeptidase: CNDP1 (142053933); cytosolic nonspecific dipeptidase: CNDP2 (142053243).
- beta-Alanyl-N(pi)-methyl-L-histidine => beta-Alanine. beta-Alanyl-N(pi)-methyl-L-histidine + H2O <=> beta-Alanine + N(pi)-Methyl-L-histidine (R03288, EC 3.4.13.20). Catalysed by beta-Ala-His dipeptidase: CNDP1.
- L-Aspartate => beta-Alanine. L-Aspartate <=> beta-Alanine + CO2 (R00489, EC 4.1.1.15). Catalysed by glutamate decarboxylase: GAD2 (142052469), GAD1 (142057436).
- Malonyl-CoA => Acetyl-CoA. Malonyl-CoA <=> Acetyl-CoA + CO2 (R00233, EC 4.1.1.9). Catalysed by malonyl-CoA decarboxylase: MLYCD (142060912).
- 5,6-Dihydrouracil <=> Uracil. 5,6-Dihydrouracil + NADP+ <=> Uracil + NADPH + H+ (R00978, EC 1.3.1.2). Catalysed by dihydropyrimidine dehydrogenase (NADP+): DPYD (142059390).
- 3-Ureidopropionate <=> beta-Alanine. 3-Ureidopropionate + H2O <=> beta-Alanine + CO2 + Ammonia (R00905, EC 3.5.1.6). Catalysed by beta-ureidopropionase: UPB1 (142064937).
- 3-Aminopropanal => beta-Alanine. 3-Aminopropanal + NAD+ + H2O <=> beta-Alanine + NADH + H+ (R00904, EC 1.2.1.3, 1.2.1.5). Catalysed by aldehyde dehydrogenase (NAD+): ALDH2 (142064650), ALDH3A2 (142066062); aldehyde dehydrogenase (NAD(P)+): 142058046, 142058050; aldehyde dehydrogenase family 9 member A1: ALDH9A1 (142058930); aldehyde dehydrogenase family 7 member A1: ALDH7A1 (142050769).
- 4-Aminobutyraldehyde => 4-Aminobutanoate. 4-Aminobutyraldehyde + NAD+ + H2O <=> 4-Aminobutanoate + NADH + H+ (R02549, EC 1.2.1.3). Catalysed by aldehyde dehydrogenase (NAD+): ALDH2, ALDH3A2; aldehyde dehydrogenase family 9 member A1: ALDH9A1; aldehyde dehydrogenase family 7 member A1: ALDH7A1.
- 1,3-Diaminopropane => 3-Aminopropanal. 1,3-Diaminopropane + Oxygen + H2O <=> 3-Aminopropanal + Ammonia + Hydrogen peroxide (R03139, EC 1.4.3.21). Catalysed by primary-amine oxidase: 142068075.

Name of this pathway: beta-Alanine metabolism - Phalacrocorax aristotelis (European shag)
KEGG pathway parx00410
Class: Metabolism > Metabolism of other amino acids
